Organism: Davidia involucrata
Source: MapMan bin assignment (PLAZA 5.0)

Genes assigned to this bin (1):
- Dinv06951

MapMan bin: Protein biosynthesis > translation initiation > Pre-Initiation Complex (PIC) module > eIF2 Met-tRNA binding factor activity > eIF2-alpha kinase co-activator (ILITHYIA/GCN1)
Identifier: 17.4.1.2.6
Parent bin: Protein biosynthesis > translation initiation > Pre-Initiation Complex (PIC) module > eIF2 Met-tRNA binding factor activity
